L-lysine biosynthesis via DAP pathway in Candidatus Mikella endobia

Class: Amino-acid biosynthesis. Proteins placed by automatic annotation (unreviewed entries).

Sub-pathway: (S)-tetrahydrodipicolinate from L-aspartate
Step 2 of 4: aspartate-semialdehyde dehydrogenase (EC 1.2.1.11). Genes: asd (PMARG_ME00299, A0A143WT58)
  L-aspartate 4-semialdehyde + phosphate + NADP(+) = 4-phospho-L-aspartate + NADPH + H(+) [RHEA:24284]
Step 4 of 4: 4-hydroxy-tetrahydrodipicolinate reductase (EC 1.17.1.8). Genes: dapB (PMARG_ME00196, A0A143WSM4)
  (S)-2,3,4,5-tetrahydrodipicolinate + NAD(+) + H2O = (2S,4S)-4-hydroxy-2,3,4,5-tetrahydrodipicolinate + NADH + H(+) [RHEA:35323]
  (S)-2,3,4,5-tetrahydrodipicolinate + NADP(+) + H2O = (2S,4S)-4-hydroxy-2,3,4,5-tetrahydrodipicolinate + NADPH + H(+) [RHEA:35331]
